# Protein biosynthesis > ribosome biogenesis > small ribosomal subunit (SSU) > SSU proteome > component eS10

Organism: Solanum lycopersicum
Source: MapMan bin assignment (MapMan store resource 539)

Genes assigned to this bin (2):
- LOC101253133 (small ribosomal subunit protein eS10z)
- LOC101253268 (small ribosomal subunit protein eS10z)

Identifier: 17.1.3.1.13
Parent bin: Protein biosynthesis > ribosome biogenesis > small ribosomal subunit (SSU) > SSU proteome
